Reactions with no subsystem in Amorphus coralli DSM 19760
Subsystem of EMBL GEMs Amorphus coralli DSM 19760, a genome-scale metabolic model of Amorphus coralli DSM 19760. It holds 22 reactions and 14 genes.

1. Alcohol dehydrogenase (propanol) (ALCD3), EC 1.1.1.202
   NAD+ + 1-Propanol ⇌ H+ + NADH + Propanal  (cytosol)
   Genes: WP_018698546.1

2. Arsenate reductase (thioredoxin) (ASR2), EC 1.20.4.4
   Arsenate + Reduced thioredoxin → Arsenite + H2O + Oxidized thioredoxin  (cytosol)

3. 3 hydroxyacyl CoA dehydratase  3 hydroxydodecanoyl CoA (ECOAH5_2)
   (S)-3-Hydroxydodecanoyl-CoA ⇌ H2O + Trans Dodec 2 enoyl CoA  (cytosol)
   Genes: WP_018699312.1

4. NAD(P)H-flavin oxidoreductase (FLDO), EC 1.5.1.39
   Reduced FMN + NADP+ → FMN + H+ + NADPH  (cytosol)
   Genes: WP_083923522.1

5. Glutaredoxin reductase (GRXR), EC 1.8.4.2
   Glutaredoxin (oxidized) + 2 Reduced glutathione → Glutaredoxin (reduced) + Oxidized glutathione  (cytosol)
   Genes: WP_018699028.1 or WP_018701212.1

6. 3 hydroxyacyl CoA dehydrogenase  acetoacetyl CoA (HACD1_2)
   Acetoacetyl-CoA + H+ + NADH ⇌ NAD+ + S 3 Hydroxybutyryl CoA  (cytosol)
   Genes: WP_018699340.1 or WP_018700996.1

7. 3 hydroxyacyl CoA dehydratase  3 hydroxybutanoyl CoA (ECOAH1_2)
   S 3 Hydroxybutyryl CoA ⇌ Crotonoyl-CoA + H2O  (cytosol)
   Genes: WP_018699312.1

8. HOPNTAL3, EC 4.1.3.39
   4-Hydroxy-2-oxopentanoate → Acetaldehyde + Pyruvate  (cytosol)

9. Alcohol dehydrogenase (ethanol, NADP) (ALCD2yi), EC 1.1.1.71
   Acetaldehyde + H+ + NADPH → Ethanol + NADP+  (cytosol)
   Genes: WP_018700040.1

10. IMP cyclohydrolase (ICH), EC 3.5.4.10
   5-Formamido-1-(5-phospho-D-ribosyl)imidazole-4-carboxamide → H2O + IMP  (cytosol)
   Genes: WP_018699634.1

11. Acetohydroxy acid isomeroreductase (KARA1i), EC 1.1.1.86
   (S)-2-Acetolactate + H+ + NADPH → (R)-2,3-Dihydroxy-3-methylbutanoate + NADP+  (cytosol)
   Genes: WP_018698815.1

12. 3-ketoacyl-CoA thiolase (KAT2), EC 2.3.1.9
   3-Oxohexanoyl-CoA + CoA → Acetyl-CoA + Butanoyl-CoA  (cytosol)
   Genes: WP_018700687.1

13. Hydroxymethylglutaryl CoA synthase (ir) (HMGCOASi), EC 2.3.3.10
   Acetoacetyl-CoA + Acetyl-CoA + H2O → CoA + H+ + Hydroxymethylglutaryl CoA  (cytosol)

14. 3-ketoacyl-CoA thiolase (KAT3), EC 2.3.1.9
   3-Oxooctanoyl-CoA + CoA → Acetyl-CoA + Hexanoyl-CoA (n-C6:0CoA)  (cytosol)
   Genes: WP_018700687.1

15. 3-ketoacyl-CoA thiolase (KAT4), EC 2.3.1.9
   3-Oxodecanoyl-CoA + CoA → Acetyl-CoA + Octanoyl-CoA (n-C8:0CoA)  (cytosol)
   Genes: WP_018700687.1

16. 3-ketoacyl-CoA thiolase (KAT5), EC 2.3.1.9
   3-Oxododecanoyl-CoA + CoA → Acetyl-CoA + Decanoyl-CoA (n-C10:0CoA)  (cytosol)
   Genes: WP_018700687.1

17. 3-ketoacyl-CoA thiolase (KAT6), EC 2.3.1.9
   3-Oxotetradecanoyl-CoA + CoA → Acetyl-CoA + Dodecanoyl-CoA (n-C12:0CoA)  (cytosol)
   Genes: WP_018700687.1

18. 3-ketoacyl-CoA thiolase (KAT7), EC 2.3.1.9
   3-Oxohexadecanoyl-CoA + CoA → Acetyl-CoA + Tetradecanoyl-CoA (n-C14:0CoA)  (cytosol)
   Genes: WP_018700687.1

19. Phosphoglycerate kinase (PGK_1)
   3-Phospho-D-glyceroyl phosphate + ADP ⇌ 3-Phospho-D-glycerate + ATP  (cytosol)
   Genes: WP_018698947.1

20. Phosphoglycerate mutase (PGM_1), EC 5.4.2.12
   3-Phospho-D-glycerate ⇌ D-Glycerate 2-phosphate  (cytosol)
   Genes: WP_018698002.1

21. Succinyldiaminopimelate transaminase (SDPTAi), EC 2.6.1.17
   L-Glutamate + N-Succinyl-2-L-amino-6-oxoheptanedioate → 2-Oxoglutarate + N-Succinyl-LL-2,6-diaminoheptanedioate  (cytosol)
   Genes: WP_018700496.1

22. Biomass reaction (Growth)
   0.000215957 10-Formyltetrahydrofolate + 0.497466 L-Alanine + 0.000215957 S-Adenosyl-L-methionine + 0.286451 L-Arginine + 0.233442 L-Asparagine + 0.233442 L-Aspartate + 52.4155 ATP + 0.00504062 Calcium + 0.00504062 Chloride + 0.000557809 CoA + 9.68419e-05 Co2+ + 0.129292 CTP + 0.000686609 Cu2+ + 0.0886878 L-Cysteine + 0.0253397 DATP + 0.0261638 DCTP + 0.0261638 DGTP + 0.0253397 DTTP + 0.000215957 FAD + 0.00650293 Fe2+ + 0.00756142 Fe3+ + 0.254849 L-Glutamine + 0.254849 L-Glutamate + 0.59329 Glycine + 0.208303 GTP + 47.0666 H2O + 0.0917461 L-Histidine + 0.281354 L-Isoleucine + 0.189029 Potassium + 0.436303 L-Leucine + 0.332324 L-Lysine + 0.148832 L-Methionine + 0.00840103 Magnesium + 0.000215957 5,10-Methylenetetrahydrofolate + 0.000669178 Mn2+ + 9.68419e-05 Menaquinol 8 + 0.00177318 NAD+ + 0.000432883 NADP+ + 0.179414 L-Phenylalanine + 0.214074 L-Proline + 0.000215957 Pyridoxal 5'-phosphate + 0.000215957 Riboflavin + 0.208977 L-Serine + 0.004201 Sulfate + 0.000215957 5,6,7,8-Tetrahydrofolate + 0.000215957 Thiamine diphosphate + 0.245675 L-Threonine + 0.0550478 L-Tryptophan + 0.133541 L-Tyrosine + 0.0968419 Undecaprenyl-diphospho-N-acetylmuramoyl-(N-acetylglucosamine)-L-ala-D-glu-meso-2,6-diaminopimeloyl-D-ala-D-ala + 0.139553 UTP + 0.409798 L-Valine + 0.000330231 Zinc → 52.2462 ADP + 52.2462 H+ + 52.242 Phosphate + 0.749462 Diphosphate  (cytosol)

Genes: WP_018700040.1, WP_018698546.1, WP_018699312.1, WP_083923522.1, WP_018699028.1, WP_018701212.1, WP_018699340.1, WP_018700996.1, WP_018699634.1, WP_018698815.1, WP_018700687.1, WP_018698947.1, WP_018698002.1, WP_018700496.1